# Galactose metabolism - Sulfurovum mangrovi
KEGG pathway smab00052
Organism: Sulfurovum mangrovi (Prokaryotes > Bacteria > Campylobacterota > Sulfurovum)
Genes are placed on KEGG's reference pathway by orthology. The organism may not use every step.
Class: Metabolism > Carbohydrate metabolism

Reactions
  UDP-alpha-D-galactose <=> UDP-glucose. UDP-glucose <=> UDP-alpha-D-galactose (R00291, EC 5.1.3.2). Catalysed by UDP-glucose 4-epimerase: galE (LN246_10855).
  D-Glucose 1-phosphate <=> UDP-glucose. UTP + D-Glucose 1-phosphate <=> Diphosphate + UDP-glucose (R00289, EC 2.7.7.9). Catalysed by UTP--glucose-1-phosphate uridylyltransferase: galU (LN246_08825), galU (LN246_10870), galU (LN246_12905).
  D-Glucose 1-phosphate <=> alpha-D-Glucose 6-phosphate (R00959, EC 5.4.2.2). Catalysed by phosphoglucomutase: pgm (LN246_08820); phosphomannomutase / phosphoglucomutase: LN246_10860.
